L-homocysteine biosynthesis in Atrichornis clamosus

Class: Amino-acid biosynthesis. Proteins placed by automatic annotation (unreviewed entries).

Sub-pathway: L-homocysteine from S-adenosyl-L-homocysteine
Step 1 of 1: adenosylhomocysteinase (EC 3.13.2.1). Genes: Ahcyl1 (ATRCLA_R00909, A0A852NKZ4), Ahcyb (ATRCLA_R05182, A0A852NLM8)
  S-adenosyl-L-homocysteine + H2O = L-homocysteine + adenosine [RHEA:21708]
